# Pinene, camphor and geraniol degradation - Ferruginibacter lapsinanis
KEGG pathway flp00907
Organism: Ferruginibacter lapsinanis (Prokaryotes > Bacteria > Bacteroidota > Ferruginibacter)
Derived from the reference map by orthology, which does not show that the pathway is active here.
Only part of this genome's gene assignments is listed here.
Class: Metabolism > Metabolism of terpenoids and polyketides

Reactions:
- 3-Hydroxy-3-(4-methylpent-3-en-1-yl)glutaryl-CoA => 7-Methyl-3-oxo-6-octenoyl-CoA. 3-Hydroxy-3-(4-methylpent-3-en-1-yl)glutaryl-CoA <=> 7-Methyl-3-oxo-6-octenoyl-CoA + Acetate (R08090, EC 4.1.3.4). Catalysed by hydroxymethylglutaryl-CoA lyase: LK994_09685.
- 7-Methyl-3-oxo-6-octenoyl-CoA => 5-Methylhex-4-enoyl-CoA. 7-Methyl-3-oxo-6-octenoyl-CoA + CoA <=> 5-Methylhex-4-enoyl-CoA + Acetyl-CoA (R08091, EC 2.3.1.16). Catalysed by acetyl-CoA acyltransferase: LK994_02585, LK994_13860.
- 5-Methyl-3-oxo-4-hexenoyl-CoA => 3-Methylcrotonyl-CoA. 5-Methyl-3-oxo-4-hexenoyl-CoA + CoA <=> 3-Methylcrotonyl-CoA + Acetyl-CoA (R08095, EC 2.3.1.16). Catalysed by acetyl-CoA acyltransferase: LK994_02585, LK994_13860.
